chitin degradation III (carnivorous plants)

Organism: Cannabis sativa Purple Kush
Source: Csativa_pkCyc enzyme list, placed on PMN pathways by enzyme name (computationally predicted pathway/genome database)

Identifier: PWY-6814
Pathway class: Chitin Degradation
Evidence in the reference record: computational

Summary (from the reference record of this pathway):
A few plants have specialized their physiology to consume and digest insects as a source of nutrients [PMID 20009546]. There are several species of such carnivorous plants, Nepenthes popularly known as the pitcher plant is one such plant. The pitchers are specialized morphological adaptations geared to trap, retain and digest insects [PMID 21135573]. The pitcher contains fluids rich in digestive enzymes and is highly acidic. Studies have shown that, when a prey is trapped, the pH in the picther fluid drops. This is considered a significant step for digestion and absorption of prey-derived nutrients. The lowering of pH or acidification is brought about by proton-pumps. In this study [PMID 11525511], three kinds of pumps were identified which are spatially distributed in the pitchers. Plasma-membrane (PM) H+-ATPase gene, NaPHA3, was considerably higher in the pitchers followed by the putative vacuolar H+-ATPase gene, NaVHA1, or the putative vacuolar H+-pyrophosphatase gene, NaV-HP1. Expression analysis showed that PM H+-ATPase gene, Na-PHA1, was seen in the head cells of digestive glands in the lower part of pitchers, where proton extrusion may occur [PMID 11525511]. Several other enzymes are reported in the pitcher fluids such as beta-D-xylosidase, beta-1,3-glucanase and chitinases. The exact sequence of biochemical digestion of prey is yet to be elucidated, here we have shown a metabolic cluster of reactions that have been characterized so far: a) proton pumps, and b) chitinases from pitchers of Nepenthes [PMID 18183948]. The chitinases are essential for the degradation of the hard chitin exteriors of the insect preys.

Reaction steps:
1. chitin + H2O => 2 chitodextrin (EC 3.2.1.14; 3.2.1.14-RXN)
   enzyme: endochitinase, encoded by PK24089.1, PK04830.1, PK23336.1, PK11107.1, PK24018.1, PK13275.1, PK10910.1, PK26756.1, PK14964.1, PK04716.1, PK27214.1, PK01546.1, PK05017.1, PK27026.1, PK10828.1, PK13638.1, PK05609.1, PK29040.1, PK17212.1, PK27114.1, PK23399.1, PK17802.1, PK12582.1, PK22581.1, PK07513.1, PK17760.1, PK20214.1, PK29627.1, PK28523.1, PK05751.1, PK20848.1, PK08889.1, PK18088.1, PK28349.1, PK04390.1, PK25674.1, PK12331.1

Genes (37): PK24089.1, PK04830.1, PK23336.1, PK11107.1, PK24018.1, PK13275.1, PK10910.1, PK26756.1, PK14964.1, PK04716.1, PK27214.1, PK01546.1, PK05017.1, PK27026.1, PK10828.1, PK13638.1, PK05609.1, PK29040.1, PK17212.1, PK27114.1, PK23399.1, PK17802.1, PK12582.1, PK22581.1, PK07513.1, PK17760.1, PK20214.1, PK29627.1, PK28523.1, PK05751.1, PK20848.1, PK08889.1, PK18088.1, PK28349.1, PK04390.1, PK25674.1, PK12331.1
